One subsystem of Model Exported from COBRA Toolbox (emilpaulitz/PCM), a genome-scale metabolic model of Adiantum capillus-veneris: 3 reactions and 1 gene.

1. Chorismate pyruvatemutase, EC 5.4.99.5
   Chorismate <=> Prephenate  (chloroplast)

2. L-arogenate:2-oxoglutarate aminotransferase, EC 2.6.1.79
   alpha-Ketoglutarate, 2-Oxoglutarate + Arogenate <=> Glutamate + Prephenate  (chloroplast)

3. L-arogenate:2-oxoglutarate aminotransferase, EC 2.6.1.57, 2.6.1.78
   Oxaloacetate + Arogenate <=> Aspartate + Prephenate  (chloroplast)
   Genes: At2g22250
   Note: Imported from aragem model, gpr from Uniprot

Subsystem: MetaCyc:L-tyrosine biosynthesis II